MapMan bin: RNA processing > pre-mRNA splicing > spliceosome assembly and disassembly > RNA helicase activities > RNA helicase (Prp28)
Species: Digitaria exilis
Database: MapMan bin assignment (PLAZA 5.0)
Identifier: 16.2.7.1.3
Parent bin: RNA processing > pre-mRNA splicing > spliceosome assembly and disassembly > RNA helicase activities

Genes assigned to this bin (1):
- Dexi9A01G0011680
